L-homocysteine biosynthesis in Terriglobus albidus

Class: Amino-acid biosynthesis. Proteins placed by automatic annotation (unreviewed entries).

Sub-pathway: L-homocysteine from S-adenosyl-L-homocysteine
Step 1 of 1: adenosylhomocysteinase (EC 3.13.2.1). Genes: ahcY (FTW19_24740, A0A5B9EH42)
  S-adenosyl-L-homocysteine + H2O = L-homocysteine + adenosine [RHEA:21708]
